Organism: Cannabis sativa

Inferred computationally, by protein orthology, from the curated rice pathway; names of forms and residue numbers follow that pathway's proteins.

Steps (the source gives no order):

Reaction 1: (22alpha)-hydroxy-campest-4-en-3-one+NADPH->(22alpha)-hydroxy-5alpha-campestan-3-one+NADP+
Equation: (22alpha)-hydroxy-campest-4-en-3-one + NADPH + H+ -> (22alpha)-hydroxy-5alpha-campestan-3-one + NADP+
Location: cytosol
Catalysed by: 3-oxo-5-alpha-steroid 4-dehydrogenase, 3-oxo-5-alpha-steroid 4-dehydrogenase activity (EC 1.3.99.5)
Where:
  (22alpha)-hydroxy-campest-4-en-3-one = (22S)-22-hydroxycampest-4-en-3-one
  (22alpha)-hydroxy-5alpha-campestan-3-one = (5alpha,22S,24R)-22-hydroxyergostan-3-one
  3-oxo-5-alpha-steroid 4-dehydrogenase = any of LOC115698233, evm.TU.09.1566, evm.TU.08.1723, Homologues of 3-oxo-5-alpha-steroid 4-dehydrogenase (LOC_OS07G06800.1)
  Homologues of 3-oxo-5-alpha-steroid 4-dehydrogenase (LOC_OS07G06800.1) = any of evm.TU.02.1955, novel_gene_863_5bd9a17a, LOC115704800, novel_gene_864_5bd9a17a

Reaction 2: campest-4-en-3-one+NADPH->(5alpha)-campestan-3-one+NADP+
Equation: campest-4-en-3-one + NADPH + H+ -> (5alpha)-campestan-3-one + NADP+
Location: cytosol
Catalysed by: LOC115698233, oxidoreductase activity, acting on the CH-CH group of donors, NAD or NADP as acceptor (EC 1.3.1)

Participating genes (7): LOC115698233, LOC115704800, evm.TU.02.1955, evm.TU.08.1723, evm.TU.09.1566, novel_gene_863_5bd9a17a, novel_gene_864_5bd9a17a

Pathway: Brassinosteroid biosynthesis II
Plant Reactome R-CSC-1119456; GO: brassinosteroid biosynthetic process (GO:0016132)

Part of: Hormone signaling, transport, and metabolism